Taurine and hypotaurine metabolism - Thioclava nitratireducens
KEGG pathway thw00430
Organism: Thioclava nitratireducens (Prokaryotes > Bacteria > Alphaproteobacteria > Thioclava)
Projected from a reference pathway through KEGG orthologs, so not all of it need apply to this organism.
Class: Metabolism > Metabolism of other amino acids

Reactions
  Acetyl phosphate <=> Acetate. ATP + Acetate <=> ADP + Acetyl phosphate (R00315, EC 2.7.2.1). Catalysed by acetate kinase: BMG03_13960.
  L-Alanine <=> Pyruvate. L-Alanine + NAD+ + H2O <=> Pyruvate + Ammonia + NADH + H+ (R00396, EC 1.4.1.1). Catalysed by alanine dehydrogenase: BMG03_17645.
